A KEGG organism pathway
Organism: Salegentibacter sp. T436 (Prokaryotes > Bacteria > Bacteroidota > Salegentibacter)
The steps and any description are KEGG's general ones. This genome's genes are matched to them by orthology.
Only part of this genome's gene assignments is listed here.

Reaction sequence 1 (genes listed for only part of it):
Step 1: L-Glutamate => L-Glutamyl-tRNA(Glu). tRNA(Glu) + L-Glutamate + ATP <=> L-Glutamyl-tRNA(Glu) + Diphosphate + AMP (R05578, EC 6.1.1.17). Catalysed by glutamyl-tRNA synthetase: AO058_04090.
Step 2: L-Glutamyl-tRNA(Glu) => (S)-4-Amino-5-oxopentanoate. L-Glutamyl-tRNA(Glu) + NADPH + H+ <=> (S)-4-Amino-5-oxopentanoate + tRNA(Glu) + NADP+ (R04109, EC 1.2.1.70). Catalysed by glutamyl-tRNA reductase: AO058_04875.
Step 3: (S)-4-Amino-5-oxopentanoate => 5-Aminolevulinate. 5-Aminolevulinate <=> (S)-4-Amino-5-oxopentanoate (R02272, EC 5.4.3.8). Catalysed by glutamate-1-semialdehyde 2,1-aminomutase: AO058_07575.
Step 4: 5-Aminolevulinate => Porphobilinogen. 2 5-Aminolevulinate <=> Porphobilinogen + 2 H2O (R00036, EC 4.2.1.24). Catalysed by porphobilinogen synthase: AO058_04845.
Step 5: Porphobilinogen => Hydroxymethylbilane. 4 Porphobilinogen + H2O <=> Hydroxymethylbilane + 4 Ammonia (R00084, EC 2.5.1.61). Catalysed by hydroxymethylbilane synthase: AO058_04870.
Step 6: Hydroxymethylbilane => Uroporphyrinogen III. Hydroxymethylbilane <=> Uroporphyrinogen III + H2O (R03165, EC 4.2.1.75). Catalysed by uroporphyrinogen-III synthase: AO058_02630, AO058_04865.
Step 7: Uroporphyrinogen III => Coproporphyrinogen III. Uroporphyrinogen III <=> Coproporphyrinogen III + 4 CO2 (R03197, EC 4.1.1.37). Catalysed by uroporphyrinogen decarboxylase: hemE (AO058_04860).
Step 8: Coproporphyrinogen III => Protoporphyrinogen IX. Coproporphyrinogen III + Oxygen <=> Protoporphyrinogen IX + 2 CO2 + 2 H2O (R03220, EC 1.3.3.3). Catalysed by coproporphyrinogen III oxidase: AO058_04850. Alternatively: Coproporphyrinogen III + 2 S-Adenosyl-L-methionine <=> Protoporphyrinogen IX + 2 CO2 + 2 L-Methionine + 2 5'-Deoxyadenosine (R06895, EC 1.3.98.3). Catalysed by oxygen-independent coproporphyrinogen III oxidase: AO058_11945.
Step 9: Protoporphyrinogen IX => Protoporphyrin. Reaction R03222 or R09489 or R12605.
Step 10: Protoporphyrin => Heme. Protoporphyrin + Fe2+ <=> Heme + 2 H+ (R00310, EC 4.98.1.1). Catalysed by protoporphyrin/coproporphyrin ferrochelatase: AO058_04890.

Reaction sequence 2 (genes listed for only part of it):
Step 1: L-Glutamyl-tRNA(Glu) => (S)-4-Amino-5-oxopentanoate. Reaction R04109 (AO058_04875), as in step 2 of reaction sequence 1.
Step 2: (S)-4-Amino-5-oxopentanoate => 5-Aminolevulinate. Reaction R02272 (AO058_07575), as in step 3 of reaction sequence 1.
Step 3: 5-Aminolevulinate => Porphobilinogen. Reaction R00036 (AO058_04845), as in step 4 of reaction sequence 1.
Step 4: Porphobilinogen => Hydroxymethylbilane. Reaction R00084 (AO058_04870), as in step 5 of reaction sequence 1.
Step 5: Hydroxymethylbilane => Uroporphyrinogen III. Reaction R03165 (AO058_02630, AO058_04865), as in step 6 of reaction sequence 1.
Step 6: Uroporphyrinogen III => Precorrin 2. 2 S-Adenosyl-L-methionine + Uroporphyrinogen III <=> 2 S-Adenosyl-L-homocysteine + Precorrin 2 (R03194, EC 2.1.1.107). Catalysed by uroporphyrin-III C-methyltransferase: AO058_00895, AO058_11205.
Step 7: Precorrin 2 => Sirohydrochlorin. Precorrin 2 + NAD+ <=> Sirohydrochlorin + NADH + H+ (R03947, EC 1.3.1.76). Catalysed by precorrin-2 dehydrogenase: AO058_00890.
Step 8: Sirohydrochlorin => Siroheme. Reaction R02864.

Further reactions:
Cob(II)yrinate a,c diamide => Adenosyl cobyrinate a,c diamide. 2 ATP + 2 Cob(II)yrinate a,c diamide + [Reduced NADPH---hemoprotein reductase] <=> 2 Triphosphate + 2 Adenosyl cobyrinate a,c diamide + [Oxidized NADPH---hemoprotein reductase] (R12184, EC 2.5.1.17). Catalysed by cob(I)alamin adenosyltransferase: AO058_09220.
Coproporphyrin III => Fe-coproporphyrin III. Fe-coproporphyrin III + 2 H+ <=> Coproporphyrin III + Fe2+ (R11329, EC 4.99.1.9). Catalysed by protoporphyrin/coproporphyrin ferrochelatase: AO058_04890.
Cob(I)yrinate a,c diamide => Adenosyl cobyrinate a,c diamide. Cob(I)yrinate a,c diamide + ATP <=> Adenosyl cobyrinate a,c diamide + Triphosphate (R05220, EC 2.5.1.17). Catalysed by cob(I)alamin adenosyltransferase: AO058_09220.
Uroporphyrinogen I => Coproporphyrinogen I. Uroporphyrinogen I <=> Coproporphyrinogen I + 4 CO2 (R04972, EC 4.1.1.37). Catalysed by uroporphyrinogen decarboxylase: hemE.
Protoporphyrin => Magnesium protoporphyrin. ATP + Protoporphyrin + Magnesium cation + H2O <=> ADP + Orthophosphate + Magnesium protoporphyrin + 2 H+ (R03877, EC 6.6.1.1). Catalysed by magnesium chelatase subunit I: AO058_10840.
Heme => Heme O. Heme + H2O + trans,trans-Farnesyl diphosphate <=> Heme O + Diphosphate (R07411, EC 2.5.1.141). Catalysed by heme o synthase: AO058_05730.
Heme O => Heme A. Heme O + H2O + 2 Acceptor <=> Heme A + 2 Reduced acceptor (R07412, EC 1.17.99.9). Catalysed by heme a synthase: AO058_09625.
Cob(I)alamin => Cobamide coenzyme. ATP + Cob(I)alamin <=> Triphosphate + Cobamide coenzyme (R01492, EC 2.5.1.17). Catalysed by cob(I)alamin adenosyltransferase: AO058_09220.
Cobinamide => Adenosyl cobinamide. ATP + Cobinamide <=> Triphosphate + Adenosyl cobinamide (R07268, EC 2.5.1.17). Catalysed by cob(I)alamin adenosyltransferase: AO058_09220.

The pathway described above: Porphyrin metabolism - Salegentibacter sp. T436
KEGG pathway salt00860
Class: Metabolism > Metabolism of cofactors and vitamins

Porphyrins are a group of chemical compounds with the backbone ring structure consisting of four linked pyrrole units. Metal complexes of porphyrins, as well as those of corrinoids with the one-carbon shorter ring structure, play important biological roles. They include iron-containing heme, magnesium-containing chlorophyll, nickel-containing coenzyme F430 and cobalt-containing cobamide (such as vitamin B12 coenzyme) as shown in this map.

Modules complete in this genome:
Heme biosynthesis, plants and bacteria, glutamate => heme (M00121)
